L-proline biosynthesis in Psilopogon haemacephalus

Class: Amino-acid biosynthesis. Proteins placed by automatic annotation (unreviewed entries).

Sub-pathway: L-glutamate 5-semialdehyde from L-glutamate
Step 2 of 2: glutamate-5-semialdehyde dehydrogenase (EC 1.2.1.41); glutamate 5-kinase (EC 2.7.2.11). Genes: Aldh18a1 (PSIHAE_R01257, A0A7K9CJQ9)
  L-glutamate 5-semialdehyde + phosphate + NADP(+) = L-glutamyl 5-phosphate + NADPH + H(+) [RHEA:19541]
  L-glutamate + ATP = L-glutamyl 5-phosphate + ADP [RHEA:14877]

Sub-pathway: L-glutamate 5-semialdehyde from L-ornithine
Step 1 of 1: ornithine aminotransferase (EC 2.6.1.13). Genes: Oat (PSIHAE_R08419, A0A7K9CG32)
  a 2-oxocarboxylate + L-ornithine = L-glutamate 5-semialdehyde + an L-alpha-amino acid [RHEA:13877]
  L-ornithine + 2-oxoglutarate = L-glutamate 5-semialdehyde + L-glutamate [RHEA:25160]

Sub-pathway: L-proline from L-glutamate 5-semialdehyde
Step 1 of 1: pyrroline-5-carboxylate reductase (EC 1.5.1.2). Genes: Pycr3 (PSIHAE_R10991, A0A7K9BN37), Pycr2 (PSIHAE_R02997, A0A7K9CDB1)
  L-proline + NADP(+) = (S)-1-pyrroline-5-carboxylate + NADPH + 2 H(+) [RHEA:14109]
  L-proline + NAD(+) = (S)-1-pyrroline-5-carboxylate + NADH + 2 H(+) [RHEA:14105]
